Organism: Drosophila melanogaster

Inferred computationally, by protein orthology, from the curated human pathway; names of forms and residue numbers follow that pathway's proteins.

Steps (the source gives no order; links and order are inferred where one step's product is used by another):

(1) CDK4:CCND1 phosphorylates SPOP
Reaction: ATP + Homologues of SPOP → ADP + Homologues of p-S6-SPOP
Compartment: cytosol
Enzyme or catalyst: CDK4:CCND1, cyclin-dependent protein serine/threonine kinase activity (active unit: CDK4) (EC 2.7.11.22)
Where:
  Homologues of SPOP = any of rdx(1-374), SPOP (CG7058), SPOP (CG11275)
  Homologues of p-S6-SPOP = any of rdx, Dmel\CG7058, Dmel\CG11275
  CDK4:CCND1 = complex of CycD(1-295), CDK4
References, PMID: 29160310
Followed by: step 2

(2) p-S6-SPOP binds YWHAG
Reaction: 14-3-3zeta(1-247) + Homologues of p-S6-SPOP → p-S6-SPOP:YWHAG
Compartment: cytosol
Where:
  p-S6-SPOP:YWHAG = complex of 14-3-3zeta(1-247), Homologues of p-S6-SPOP
References, PMID: 29160310

(3) CD274 ubiquitination by SPOP:CUL3:RBX1 complex
Reaction: 3 ubiquitin + SPOP:CUL3:RBX1:CD274 → polyUb-PDL1:SPOP:CUL3:RBX1
Compartment: cytosol
Enzyme or catalyst: SPOP:CUL3:RBX1:CD274, ubiquitin protein ligase activity (active unit: SPOP:CUL3:RBX1) (EC 2.3.2.-)
Where:
  ubiquitin = any of UBI-P63E 12 (RpL40), Ubi-p5E(1-76), UBI-P63E 1, UBI-P63E 2, UBI-P63E 3, UBI-P63E 11 (RpS27A), RpS27A(77-152)
  SPOP:CUL3:RBX1:CD274 = complex of SPOP:CUL3:RBX1, Ghost homologue of CD274
  SPOP:CUL3:RBX1 = complex of SPOP dimer, 2 CUL3, 2 RBX1 (Roc1a)
  SPOP dimer = complex of 2 Homologues of SPOP
  polyUb-PDL1:SPOP:CUL3:RBX1 = complex of ubiquitin, SPOP:CUL3:RBX1:CD274
References, PMID: 29160310, 36198437
Followed by: step 4

(4) SPOP-mediated degradation of CD274 by 26S Proteosome
Reaction: polyUb-PDL1:SPOP:CUL3:RBX1 → SPOP:CUL3:RBX1 + 3 ubiquitin
Compartment: cytosol
Enzyme or catalyst: 26S proteasome, endopeptidase activity
Where:
  26S proteasome = complex of 19S regulatory particle, 20S core particle
  19S regulatory particle = complex of 19S RP base, 19S RP lid
  19S RP base = complex of PSMC3:PSMC6, PSMC4:PSMC5, Rpn2, Rpn13, PSMC2:PSMC1:PSMD2
  PSMC3:PSMC6 = complex of Rpt5, Rpt4
  PSMC4:PSMC5 = complex of Rpt3, PSMC5 (Rpt6)
  PSMC2:PSMC1:PSMD2 = complex of Rpn1, PSMC2:PSMC1
  PSMC2:PSMC1 = complex of PSMC1 (Rpt2), Rpt1
  19S RP lid = complex of Rpn12, 19S RP lid particle 2
  19S RP lid particle 2 = complex of 19S RP Lid Module 1, 19S RP lid particle 3
  19S RP Lid Module 1 = complex of PSMD7:PSMD12:PSMD13:PSMD14, Rpn6
  PSMD7:PSMD12:PSMD13:PSMD14 = complex of Rpn8, Rpn5, PSMD14 (Rpn11), Rpn9
  19S RP lid particle 3 = complex of Rpn3, Rpn7, Ghost homologue of SEM1
  20S core particle = complex of 2 20S CP inner ring, 2 20S CP outer ring
  20S CP inner ring = complex of Prosbeta3, Prosbeta7(46-264), Prosbeta1(35-239), Prosbeta2(44-277), Prosbeta5(60-263), Ghost homologue of PSMB1, Prosbeta4
  20S CP outer ring = complex of Prosalpha7, Prosalpha1, Prosalpha2, Prosalpha6, Prosalpha3, Prosalpha5, Homologues of PSMA7
  Homologues of PSMA7 = any of Prosalpha4, Prosalpha4T1, Prosalpha4T2
References, PMID: 29160310, 36198437

Participating genes (44): 14-3-3zeta, CG11275, CG7058, Cdk4, Cul3, CycD, Prosalpha1, Prosalpha2, Prosalpha3, Prosalpha4, Prosalpha4T1, Prosalpha4T2, Prosalpha5, Prosalpha6, Prosalpha7, Prosbeta1, Prosbeta2, Prosbeta3, Prosbeta4, Prosbeta5, Prosbeta7, Roc1a, RpL40, RpS27A, Rpn1, Rpn11, Rpn12, Rpn13, Rpn2, Rpn3, Rpn5, Rpn6, Rpn7, Rpn8, Rpn9, Rpt1, Rpt2, Rpt3, Rpt4, Rpt5, Rpt6, Ubi-p5E, Ubi-p63E, rdx

These steps make up the pathway: SPOP-mediated proteasomal degradation of PD-L1(CD274)
Reactome R-DME-9929491

Parent pathway: Regulation of PD-L1(CD274) Post-translational modification

References, PMID: 29160310